Organism: Ligilactobacillus salitolerans. Proteins placed by automatic annotation (unreviewed entries).

Sub-pathway: D-fructose 6-phosphate from D-ribulose 5-phosphate and formaldehyde
Step 1 of 2: 3-hexulose-6-phosphate synthase (EC 4.1.2.43). Genes: sgbH (LFYK43_19010, A0A401IV83)
  D-ribulose 5-phosphate + formaldehyde = D-arabino-hex-3-ulose 6-phosphate [RHEA:25201]

Pathway: formaldehyde assimilation via RuMP pathway (one-carbon metabolism) in Ligilactobacillus salitolerans.
